MapMan bin: Protein homeostasis > ubiquitin-proteasome system > 26S proteasome > 19S regulatory particle > ATPase components > regulatory component RPT5
Species: Brassica rapa
Database: MapMan bin assignment (PLAZA 5.0)
Identifier: 19.2.5.2.1.5
Parent bin: Protein homeostasis > ubiquitin-proteasome system > 26S proteasome > 19S regulatory particle > ATPase components

Genes assigned to this bin (3):
- BraA05t19074Z
- BraA03t12592Z
- BraSC132t45499Z
